A KEGG organism pathway
Organism: Brasilonema octagenarum (Prokaryotes > Bacteria > Cyanobacteriota > Brasilonema)
Derived from the reference map by orthology, which does not show that the pathway is active here.
Only part of this genome's gene assignments is listed here.

Reaction sequence 1
1) Oxaloacetate + Acetyl-CoA <=> Citrate. Citrate + CoA <=> Acetyl-CoA + H2O + Oxaloacetate (R00351, EC 2.3.3.5). Catalysed by 2-methylcitrate synthase: DP113_04210.
2) Citrate <=> Isocitrate. Citrate <=> cis-Aconitate + H2O (R01325, EC 4.2.1.3). Catalysed by aconitate hydratase 2 / 2-methylisocitrate dehydratase: acnB (DP113_23175). Then: Isocitrate <=> cis-Aconitate + H2O (R01900, EC 4.2.1.3). Catalysed by aconitate hydratase 2 / 2-methylisocitrate dehydratase: acnB. Alternatively: Citrate <=> Isocitrate (R01324, EC 4.2.1.3). Catalysed by aconitate hydratase 2 / 2-methylisocitrate dehydratase: acnB.
3) Isocitrate => 2-Oxoglutarate. Isocitrate + NADP+ <=> Oxalosuccinate + NADPH + H+ (R01899, EC 1.1.1.42). Catalysed by isocitrate dehydrogenase: DP113_09310. Then: Oxalosuccinate <=> 2-Oxoglutarate + CO2 (R00268, EC 1.1.1.42). Catalysed by isocitrate dehydrogenase: DP113_09310. Alternatively: Isocitrate + NADP+ <=> 2-Oxoglutarate + CO2 + NADPH + H+ (R00267, EC 1.1.1.42). Catalysed by isocitrate dehydrogenase: DP113_09310.

Reaction sequence 2 (genes listed for only part of it)
1) Acetyl-CoA + Oxaloacetate <=> Citrate. Reaction R00351 (DP113_04210), as in step 1 of reaction sequence 1.
2) Citrate <=> Isocitrate. Reaction R01325 (acnB), as in step 2 of reaction sequence 1. Then: Reaction R01900 (acnB), as in step 2 of reaction sequence 1. Alternatively: Reaction R01324 (acnB), as in step 2 of reaction sequence 1.
3) Isocitrate => 2-Oxoglutarate. Reaction R01899 (DP113_09310), as in step 3 of reaction sequence 1. Then: Reaction R00268 (DP113_09310), as in step 3 of reaction sequence 1. Alternatively: Reaction R00267 (DP113_09310), as in step 3 of reaction sequence 1.
4) 2-Oxoglutarate + Enzyme N6-(lipoyl)lysine => [Dihydrolipoyllysine-residue succinyltransferase] S-succinyldihydrolipoyllysine. Reaction R00621 then R03316 or R01700.
5) [Dihydrolipoyllysine-residue succinyltransferase] S-succinyldihydrolipoyllysine <=> Succinyl-CoA + Enzyme N6-(dihydrolipoyl)lysine. Reaction R02570.
6) Enzyme N6-(dihydrolipoyl)lysine <=> Enzyme N6-(lipoyl)lysine. Enzyme N6-(dihydrolipoyl)lysine + NAD+ <=> Enzyme N6-(lipoyl)lysine + NADH + H+ (R07618, EC 1.8.1.4). Catalysed by dihydrolipoyl dehydrogenase: lpdA (DP113_27605).
7) Succinyl-CoA <=> Succinate. Reaction R00405 or R00432 or R00727 or R10343.
8) Succinate <=> Fumarate. Reaction R02164.
9) Fumarate <=> (S)-Malate. (S)-Malate <=> Fumarate + H2O (R01082, EC 4.2.1.2). Catalysed by fumarate hydratase, class II: fumC (DP113_01815).
10) (S)-Malate <=> Oxaloacetate. (S)-Malate + NAD+ <=> Oxaloacetate + NADH + H+ (R00342, EC 1.1.1.37). Catalysed by malate dehydrogenase: mdh (DP113_07535).

Further reactions
  Pyruvate + Thiamin diphosphate => 2-(alpha-Hydroxyethyl)thiamine diphosphate. Pyruvate + Thiamin diphosphate <=> 2-(alpha-Hydroxyethyl)thiamine diphosphate + CO2 (R00014, EC 1.2.4.1). Catalysed by pyruvate dehydrogenase E1 component subunit alpha: pdhA (DP113_06510).
  2-(alpha-Hydroxyethyl)thiamine diphosphate + Enzyme N6-(lipoyl)lysine <=> [Dihydrolipoyllysine-residue acetyltransferase] S-acetyldihydrolipoyllysine + Thiamin diphosphate (R03270, EC 1.2.4.1). Catalysed by pyruvate dehydrogenase E1 component subunit alpha: pdhA.

The pathway described above: Citrate cycle (TCA cycle) - Brasilonema octagenarum
KEGG pathway box00020
Class: Metabolism > Carbohydrate metabolism

Modules complete in this genome
  Citrate cycle, first carbon oxidation, oxaloacetate => 2-oxoglutarate (M00010)
